Alternate Carbon Metabolism in Brachybacterium phenoliresistens W13A50
Subsystem of EMBL GEMs Brachybacterium phenoliresistens W13A50, a genome-scale metabolic model of Brachybacterium phenoliresistens W13A50. It holds 95 reactions and 84 genes.
The model file names no subsystems; reactions are grouped by the subsystem or pathway that their identifiers have in BiGG, VMH, KEGG or MetaCyc, so a group may be only a fragment of its pathway.

1. 2hh24dd hydratase
   H2O + 2-Hydroxyhepta-2-4-dienedioate -> 2,4-Dihydroxyhept-2-enedioate  (cytosol)

2. 2,4-dihydroxyhept-2-ene-1,7-dioic acid aldolase, EC 4.1.2.52
   2,4-Dihydroxyhept-2-enedioate -> Pyruvate + Succinic semialdehyde  (cytosol)
   Genes: WP_038373425.1

3. 5-dehydro-D-gluconate reductase, EC 1.1.1.69
   5-Dehydro-D-gluconate + H+ + NADPH <-> D-Gluconate + NADP+  (cytosol)
   Genes: WP_038372023.1

4. Gluconokinase, EC 2.7.1.12
   ATP + D-Gluconate -> 6-Phospho-D-gluconate + ADP + H+  (cytosol)
   Genes: WP_038372731.1 or WP_051486726.1

5. N-acetylmuramate 6-phosphate hydrolase, EC 4.2.1.126
   N-acetylmuramate 6-phosphate + H2O -> N-Acetyl-D-glucosamine 6-phosphate + D-Lactate  (cytosol)
   Genes: WP_038372400.1

6. N-acetylglucosamine-6-phosphate deacetylase, EC 3.5.1.25
   N-Acetyl-D-glucosamine 6-phosphate + H2O -> Acetate + D-Glucosamine 6-phosphate  (cytosol)
   Genes: WP_038369949.1

7. Glucosamine-6-phosphate deaminase, EC 3.5.99.6
   D-Glucosamine 6-phosphate + H2O -> D-Fructose 6-phosphate + Ammonium  (cytosol)
   Genes: WP_038373147.1 or WP_038374561.1

8. D-fructose 6-phosphate phosphatase
   D-Fructose 6-phosphate + H2O -> D-Fructose + Phosphate  (cytosol)
   Genes: WP_051487131.1 or WP_084148653.1

9. Hexokinase (D-fructose:ATP), EC 2.7.1.4
   ATP + D-Fructose -> ADP + D-Fructose 6-phosphate + H+  (cytosol)
   Genes: WP_038370681.1 or WP_038370790.1

10. Mannitol-1-phosphate 5-dehydrogenase, EC 1.1.1.17
   D-Mannitol 1-phosphate + NAD+ <-> D-Fructose 6-phosphate + H+ + NADH  (cytosol)
   Genes: WP_038371760.1

11. Mannose-6-phosphate isomerase, EC 5.3.1.8
   D-Mannose 6-phosphate <-> D-Fructose 6-phosphate  (cytosol)
   Genes: WP_038371623.1

12. Xylose isomerase, EC 5.3.1.5
   D-Glucose <-> D-Fructose  (cytosol)
   Genes: WP_038373859.1

13. N-acetylmannosamine 6-phosphate epimerase, EC 5.1.3.9
   N-Acetyl-D-mannosamine 6-phosphate <-> N-Acetyl-D-glucosamine 6-phosphate  (cytosol)
   Genes: WP_038374533.1

14. N-Acetylneuraminate lyase, EC 4.1.3.3
   N-Acetylneuraminate -> N-Acetyl-D-mannosamine + Pyruvate  (cytosol)

15. N-acetyl-D-mannosamine kinase, EC 2.7.1.60
   N-Acetyl-D-mannosamine + ATP -> N-Acetyl-D-mannosamine 6-phosphate + ADP + H+  (cytosol)

16. Aldehyde dehydrogenase (propanal, NADP)
   H2O + NADP+ + Propanal -> 2 H+ + NADPH + Propionate (n-C3:0)  (cytosol)
   Genes: WP_038374216.1

17. Altronate hydrolase, EC 4.2.1.7
   D-Altronate -> 2-Dehydro-3-deoxy-D-gluconate + H2O  (cytosol)
   Genes: WP_038370640.1

18. 2-dehydro-3-deoxygluconokinase, EC 2.7.1.45
   2-Dehydro-3-deoxy-D-gluconate + ATP -> 2-Dehydro-3-deoxy-D-gluconate 6-phosphate + ADP + H+  (cytosol)
   Genes: WP_038374278.1

19. L-fucose isomerase, EC 5.3.1.3
   D Arabinose <-> D-Ribulose  (cytosol)

20. L-arabinose isomerase, EC 5.3.1.4
   L-Arabinose <-> L-Ribulose  (cytosol)
   Genes: WP_038373516.1

21. L-ribulokinase (L-ribulose), EC 2.7.1.16
   ATP + L-Ribulose -> ADP + H+ + L-Ribulose 5-phosphate  (cytosol)
   Genes: WP_038373599.1 or WP_051486692.1

22. L-ribulose-phosphate 4-epimerase, EC 5.1.3.4
   L-Ribulose 5-phosphate <-> D-Xylulose 5-phosphate  (cytosol)
   Genes: WP_038373515.1

23. Arginine deiminase, EC 3.5.3.6
   L-Arginine + H2O -> L-Citrulline + Ammonium  (cytosol)
   Genes: WP_084148647.1

24. 6-phospho-beta-glucosidase
   H2O + 6pgg c -> D-Glucose 6-phosphate + D-Glucose  (cytosol)
   Genes: WP_038371541.1 or WP_051486381.1

25. Phosphoglucomutase, EC 5.4.2.5
   D-Glucose 1-phosphate <-> D-Glucose 6-phosphate  (cytosol)
   Genes: WP_038372093.1 or WP_038372281.1

26. Alpha,alpha-trehalose-phosphate synthase (UDP-forming), EC 2.4.1.15
   D-Glucose 6-phosphate + UDPglucose -> H+ + Alpha,alpha'-Trehalose 6-phosphate + UDP  (cytosol)
   Genes: WP_084148135.1

27. Trehalose-6-phosphate hydrolase, EC 3.2.1.93
   H2O + Alpha,alpha'-Trehalose 6-phosphate -> D-Glucose 6-phosphate + D-Glucose  (cytosol)
   Genes: WP_084148140.1

28. Cytidine hydrolase, EC 3.2.2.8
   Cytidine + H2O -> Cytosine + D-Ribose  (cytosol)
   Genes: WP_038370751.1

29. Ribokinase, EC 2.7.1.15
   ATP + D-Ribose -> ADP + H+ + Alpha-D-Ribose 5-phosphate  (cytosol)
   Genes: WP_038374230.1

30. Ribose 5-phosphate phosphatase
   H2O + Alpha-D-Ribose 5-phosphate -> Phosphate + D-Ribose  (cytosol)
   Genes: WP_051487131.1 or WP_084148653.1

31. Dihydroxyacetone phosphotransferase, EC 2.7.1.121
   Dihydroxyacetone + Phosphoenolpyruvate -> Dihydroxyacetone phosphate + Pyruvate  (cytosol)
   Genes: WP_038371529.1 and WP_038371531.1 and WP_038371758.1 and WP_038371759.1 and WP_038371803.1

32. Rhamnulose-1-phosphate aldolase, EC 4.1.2.19
   L-Rhamnulose 1-phosphate <-> Dihydroxyacetone phosphate + L-Lactaldehyde  (cytosol)

33. Lactaldehyde dehydrogenase, EC 1.2.1.22
   H2O + L-Lactaldehyde + NAD+ -> 2 H+ + L-Lactate + NADH  (cytosol)
   Genes: WP_038374216.1

34. Lacaldehyde reductase (S-propane-1,2-diol forming), EC 1.1.1.77
   H+ + L-Lactaldehyde + NADH <-> (S)-Propane-1,2-diol + NAD+  (cytosol)
   Genes: WP_038371631.1

35. Beta-fructofuranosidase, EC 3.2.1.26
   H2O + Sucrose 6-phosphate -> D-Fructose + D-Glucose 6-phosphate  (cytosol)
   Genes: WP_051486794.1

36. Formyl-CoA Transferase, EC 2.8.3.16
   Formyl-CoA + Oxalate <-> Formate + Oxalyl-CoA  (cytosol)
   Genes: WP_038372686.1

37. Fructose-1-phosphate kinase, EC 2.7.1.56
   ATP + D-Fructose 1-phosphate -> ADP + D-Fructose 1,6-bisphosphate + H+  (cytosol)
   Genes: WP_038370776.1

38. A-galactosidase (melibiose), EC 3.2.1.22
   H2O + Melibiose -> D-Galactose + D-Glucose  (cytosol)
   Genes: WP_038374145.1 or WP_038374672.1 or WP_084148401.1

39. Galactokinase, EC 2.7.1.6
   ATP + D-Galactose <-> ADP + Alpha-D-Galactose 1-phosphate + H+  (cytosol)
   Genes: WP_051486607.1 or WP_084148559.1

40. Glucarate dehydratase, EC 4.2.1.40
   D-Glucarate -> 5-Dehydro-4-deoxy-D-glucarate + H2O  (cytosol)
   Genes: WP_038372295.1

41. 5-dehydro-4-deoxyglucarate aldolase, EC 4.1.2.20
   5-Dehydro-4-deoxy-D-glucarate -> 2-Hydroxy-3-oxopropanoate + Pyruvate  (cytosol)
   Genes: WP_038373425.1

42. Hydroxypyruvate isomerase, EC 5.3.1.22
   Hydroxypyruvate <-> 2-Hydroxy-3-oxopropanoate  (cytosol)
   Genes: WP_038373458.1

43. Tartronate semialdehyde reductase, EC 1.1.1.60
   2-Hydroxy-3-oxopropanoate + H+ + NADH <-> (R)-Glycerate + NAD+  (cytosol)
   Genes: WP_038373407.1 or WP_051486518.1

44. Glucuronate isomerase (D-glucuronate), EC 5.3.1.12
   D-Glucuronate <-> D-Fructuronate  (cytosol)
   Genes: WP_038370641.1 or WP_038372737.1

45. Mannonate oxidoreductase, EC 1.1.1.57
   D-Mannonate + NAD+ <-> D-Fructuronate + H+ + NADH  (cytosol)
   Genes: WP_038370643.1

46. Glucuronate isomerase (D-galacturonate), EC 5.3.1.12
   D-Galacturonate <-> D-Tagaturonate  (cytosol)
   Genes: WP_038370641.1 or WP_038372737.1

47. Tagaturonate reductase, EC 1.1.1.58
   D-Altronate + NAD+ <-> H+ + NADH + D-Tagaturonate  (cytosol)

48. 3-hydroxyadipyl-CoA dehydrogenase (NAD+), EC 1.1.1.35
   (3S)-3-Hydroxyadipyl-CoA + NAD+ <-> H+ + NADH + 3-Oxoadipyl-CoA  (cytosol)
   Genes: WP_038371664.1

49. Hydroxypyruvate reductase (NADH), EC 1.1.1.81
   H+ + Hydroxypyruvate + NADH -> (R)-Glycerate + NAD+  (cytosol)
   Genes: WP_038370653.1

50. L-idonate 5-dehydrogenase, EC 1.1.1.366
   5-Dehydro-D-gluconate + H+ + NADH <-> L-Idonate + NAD+  (cytosol)
   Genes: WP_038370381.1

51. L-indonate 5-dehydrogenase (NADP), EC 1.1.1.264
   5-Dehydro-D-gluconate + H+ + NADPH -> L-Idonate + NADP+  (cytosol)
   Genes: WP_038370381.1

52. Ketoinositol reductase
   Myo-Inositol + NADP+ <-> H+ + NADPH + 2-Inosose  (cytosol)
   Genes: WP_038370235.1 or WP_051486978.1

53. B-galactosidase, EC 3.2.1.23
   H2O + Lactose -> D-Galactose + D-Glucose  (cytosol)
   Genes: WP_038373887.1 or WP_038374060.1 or WP_038374681.1

54. B-galactosidase, EC 3.2.1.23
   H2O + Lactose -> D-Galactose + D-Glucose  (periplasm)
   Genes: WP_038373957.1

55. D-mannonate hydrolyase, EC 4.2.1.8
   D-Mannonate -> 2-Dehydro-3-deoxy-D-gluconate + H2O  (cytosol)

56. Phosphoglycolate phosphatase, EC 3.1.3.18
   2-Phosphoglycolate + H2O -> Glycolate + Phosphate  (cytosol)
   Genes: WP_038372282.1 or WP_038372395.1 or WP_051487087.1

57. Glycolate oxidase
   Glycolate + Ubiquinone-8 -> Glyoxylate + Ubiquinol-8  (cytosol)
   Genes: WP_084148652.1

58. Glycolate oxidase
   Glycolate + Menaquinone 8 -> Glyoxylate + Menaquinol 8  (cytosol)
   Genes: WP_084148652.1

59. Glycolate oxidase
   2-Demethylmenaquinone 8 + Glycolate -> 2-Demethylmenaquinol 8 + Glyoxylate  (cytosol)
   Genes: WP_084148652.1

60. Phosphomannomutase, EC 5.4.2.8
   D-Mannose 1-phosphate <-> D-Mannose 6-phosphate  (cytosol)
   Genes: WP_038371384.1 or WP_038372830.1 or WP_038372868.1

61. Mannose 6-phosphate phosphatase
   H2O + D-Mannose 6-phosphate -> D-Mannose + Phosphate  (cytosol)
   Genes: WP_051486443.1 or WP_051487131.1 or WP_084148653.1

62. Hexokinase (D-mannose:ATP), EC 2.7.1.7
   ATP + D-Mannose -> ADP + H+ + D-Mannose 6-phosphate  (cytosol)
   Genes: WP_038370790.1

63. Pyruvate synthase
   2-Oxobutanoate + CoA + Ferredoxin (oxidized form 4:2) <-> CO2 + H+ + Propanoyl-CoA + Ferredoxin (reduced form 4:2)  (cytosol)

64. 3-methyl-2-oxobutanoate dehydrogenase (ferredoxin)
   3-Methyl-2-oxobutanoate + CoA + Ferredoxin (oxidized form 4:2) <-> CO2 + H+ + Isobutyryl-CoA + Ferredoxin (reduced form 4:2)  (cytosol)

65. Phosphopentomutase 2 (deoxyribose), EC 5.4.2.7
   2-Deoxy-D-ribose 1-phosphate <-> 2-Deoxy-D-ribose 5-phosphate  (cytosol)

66. Deoxyribose-phosphate aldolase, EC 4.1.2.4
   2-Deoxy-D-ribose 5-phosphate -> Acetaldehyde + Glyceraldehyde 3-phosphate  (cytosol)
   Genes: WP_038372828.1

67. Aldehyde dehydrogenase (acetaldehyde, NAD), EC 1.2.1.5
   Acetaldehyde + H2O + NAD+ -> Acetate + 2 H+ + NADH  (cytosol)
   Genes: WP_038371631.1 or WP_038374216.1

68. Aldehyde dehydrogenase (acetaldehyde, NADP), EC 1.2.1.5
   Acetaldehyde + H2O + NADP+ -> Acetate + 2 H+ + NADPH  (cytosol)
   Genes: WP_038374216.1

69. L-rhamnose isomerase, EC 5.3.1.14
   L-Rhamnose <-> L-Rhamnulose  (cytosol)
   Genes: WP_038370655.1

70. Rhamnulokinase, EC 2.7.1.5
   ATP + L-Rhamnulose -> ADP + H+ + L-Rhamnulose 1-phosphate  (cytosol)
   Genes: WP_084148223.1

71. Sucrose hydrolyzing enzyme, EC 3.2.1.48
   H2O + Sucrose -> D-Fructose + D-Glucose  (cytosol)
   Genes: WP_051486794.1

72. UDPglucose 4-epimerase, EC 5.1.3.2
   UDPglucose <-> UDPgalactose  (cytosol)
   Genes: WP_038372333.1 or WP_038372352.1 or WP_038374054.1

73. Uridine hydrolase, EC 3.2.2.3
   H2O + Uridine -> D-Ribose + Uracil  (cytosol)
   Genes: WP_038370751.1

74. Xylose isomerase, EC 5.3.1.5
   D-Xylose <-> D-Xylulose  (cytosol)
   Genes: WP_038373859.1

75. Xylulokinase, EC 2.7.1.17
   ATP + D-Xylulose -> ADP + H+ + D-Xylulose 5-phosphate  (cytosol)
   Genes: WP_038370652.1 or WP_038373857.1 or WP_051486692.1

76. Amylomaltase (maltotriose), EC 2.4.1.25
   Maltose + Maltotriose -> D-Glucose + Maltotetraose  (cytosol)
   Genes: WP_038373181.1

77. Amylomaltase (maltotetraose), EC 2.4.1.25
   Maltose + Maltotetraose -> D-Glucose + Maltopentaose  (cytosol)
   Genes: WP_038373181.1

78. Amylomaltase (maltopentaose), EC 2.4.1.25
   Maltose + Maltopentaose -> D-Glucose + Maltohexaose  (cytosol)
   Genes: WP_038373181.1

79. Amylomaltase (maltohexaose), EC 2.4.1.25
   Maltose + Maltohexaose -> D-Glucose + Maltoheptaose  (cytosol)
   Genes: WP_038373181.1

80. Maltodextrin glucosidase (maltoheptaose), EC 3.2.1.20
   H2O + Maltoheptaose -> D-Glucose + Maltohexaose  (cytosol)
   Genes: WP_038374145.1

81. Maltodextrin glucosidase (maltohexaose), EC 3.2.1.20
   H2O + Maltohexaose -> D-Glucose + Maltopentaose  (cytosol)
   Genes: WP_038374145.1

82. Maltodextrin glucosidase (maltopentaose), EC 3.2.1.74
   H2O + Maltopentaose -> D-Glucose + Maltotetraose  (cytosol)
   Genes: WP_038374145.1

83. Maltodextrin glucosidase (maltotetraose)
   H2O + Maltotetraose -> D-Glucose + Maltotriose  (cytosol)
   Genes: WP_038371524.1 or WP_038374145.1

84. Maltodextrin glucosidase (maltotriose), EC 3.2.1.20
   H2O + Maltotriose -> D-Glucose + Maltose  (cytosol)
   Genes: WP_038371524.1 or WP_038374145.1

85. Maltose trehalose isomerase, EC 5.4.99.16
   Trehalose <-> Maltose  (cytosol)
   Genes: WP_084148251.1

86. Maltooligosyltrehalose synthase (maltotetraose)
   Maltotetraose -> Maltosyltrehalose  (cytosol)

87. Maltooligosyltrehalose trehalohydrolase (maltosyltrehalose)
   H2O + Maltosyltrehalose -> Maltose + Trehalose  (cytosol)
   Genes: WP_051486439.1

88. Maltooligosyltrehalose synthase (maltopentaose)
   Maltopentaose -> Maltotriosyltrehalose  (cytosol)

89. Maltooligosyltrehalose trehalohydrolase (maltotriosyltrehalose)
   H2O + Maltotriosyltrehalose -> Maltotriose + Trehalose  (cytosol)
   Genes: WP_051486439.1

90. Maltooligosyltrehalose synthase (maltohexaose)
   Maltohexaose -> Maltotetraosyltrehalose  (cytosol)

91. Maltooligosyltrehalose trehalohydrolase (maltotetraosyltrehalose)
   H2O + Maltotetraosyltrehalose -> Maltotetraose + Trehalose  (cytosol)
   Genes: WP_051486439.1

92. Maltooligosyltrehalose synthase (maltoheptaose)
   Maltoheptaose -> Maltopentaosyltrehalose  (cytosol)

93. Maltooligosyltrehalose trehalohydrolase (maltopentaosyltrehalose)
   H2O + Maltopentaosyltrehalose -> Maltopentaose + Trehalose  (cytosol)
   Genes: WP_051486439.1

94. Glycerol-3-phosphatase, EC 3.1.3.21
   Glycerol 3-phosphate + H2O -> Glycerol + Phosphate  (cytosol)
   Genes: WP_038372473.1 or WP_051487131.1 or WP_084148653.1

95. Glycerol kinase, EC 2.7.1.30
   ATP + Glycerol -> ADP + Glycerol 3-phosphate + H+  (cytosol)
   Genes: WP_038371778.1

Genes: WP_038372023.1, WP_038372400.1, WP_038369949.1, WP_038371631.1, WP_038374216.1, WP_038370640.1, WP_038373181.1, WP_038374533.1, WP_038373516.1, WP_084148647.1, WP_038371541.1, WP_051486381.1, WP_038370751.1, WP_038374278.1, WP_038371529.1, WP_038371531.1, WP_038371758.1, WP_038371759.1, WP_038371803.1, WP_038373425.1, WP_038372828.1, WP_051487131.1, WP_084148653.1, WP_051486794.1, WP_038372686.1, WP_038370776.1, WP_038372473.1, WP_038373147.1, WP_038374561.1, WP_051486607.1, WP_084148559.1, WP_038374145.1, WP_038374672.1, WP_084148401.1, WP_038372295.1, WP_084148652.1, WP_038371778.1, WP_038372731.1, WP_051486726.1, WP_038370641.1, WP_038372737.1, WP_038371664.1, WP_038370790.1, WP_038370681.1, WP_038373458.1, WP_038370653.1, WP_038370381.1, WP_038370235.1, WP_051486978.1, WP_038373887.1, WP_038374060.1, WP_038374681.1, WP_038373957.1, WP_038371760.1, WP_038371623.1, WP_038370643.1, WP_038371524.1, WP_051486443.1, WP_051486439.1, WP_084148251.1, WP_038372282.1, WP_038372395.1, WP_051487087.1, WP_038372093.1, WP_038372281.1, WP_038371384.1, WP_038372830.1, WP_038372868.1, WP_038374230.1, WP_038373599.1, WP_051486692.1, WP_038373515.1, WP_038370655.1, WP_084148223.1, WP_084148140.1, WP_084148135.1, WP_038373407.1, WP_051486518.1, WP_038372333.1, WP_038372352.1, WP_038374054.1, WP_038373859.1, WP_038370652.1, WP_038373857.1